Oceanobacillus_SEED_model (itsamit/GCM): Histidine metabolism
Organism: Oceanobacillus sp. 143
17 reactions and 33 genes.
The model file names no subsystems; reactions are grouped by the subsystem or pathway that their identifiers have in BiGG, VMH, KEGG or MetaCyc, so a group may be only a fragment of its pathway.

1. 5-Amino-2-oxopentanoate:2-oxoglutarate aminotransferase (rxn02320_c0), EC 2.6.1.9
   2-Oxoglutarate + L-histidinol-phosphate <-> L-Glutamate + imidazole  (cytosol_0)
   Genes: fig|6666666.1000604.peg.641 and fig|6666666.1000604.peg.641

2. N-Formimino-L-glutamate formiminohydrolase (rxn01639_c0), EC 3.5.3.8
   L-Glutamate + Formamide -> H2O + N-Formimino-L-glutamate  (cytosol_0)
   Genes: fig|6666666.1000604.peg.1247

3. 5-Formiminotetrahydrofolate:L-glutamate N-formiminotransferase (rxn01641_c0), EC 2.1.2.5
   L-Glutamate + 5-Formiminotetrahydrofolate <-> Tetrahydrofolate + N-Formimino-L-glutamate  (cytosol_0)
   Genes: fig|6666666.1000604.peg.2839 or fig|6666666.1000604.peg.2840

4. 1 5 phospho D ribosyl ATP diphosphate phospho alpha D ribosyl transferase (rxn00789_c0), EC 2.4.2.17
   ATP + PRPP -> PPi + H+ + Phosphoribosyl-ATP  (cytosol_0)
   Genes: fig|6666666.1000604.peg.808 and unknown gene

5. Phosphoribosyl-ATP pyrophosphohydrolase (rxn02834_c0), EC 3.6.1.31
   H2O + Phosphoribosyl-ATP -> PPi + 2 H+ + Phosphoribosyl-AMP  (cytosol_0)
   Genes: fig|6666666.1000604.peg.799 and fig|6666666.1000604.peg.799

6. 1-(5-phospho-D-ribosyl)-AMP 1,6-hydrolase (rxn02835_c0), EC 3.5.4.19
   H2O + Phosphoribosyl-AMP <-> phosphoribosylformiminoaicar-phosphate  (cytosol_0)
   Genes: fig|6666666.1000604.peg.799 and fig|6666666.1000604.peg.799

7. N 5 Phospho D ribosylformimino 5 amino 1 5 phospho D ribosyl 4 imidazolecarboxamide ketol isomerase (rxn03175_c0), EC 5.3.1.16
   H+ + phosphoribosylformiminoaicar-phosphate <-> phosphoribulosylformimino-AICAR-phosphate  (cytosol_0)
   Genes: fig|6666666.1000604.peg.801

8. Imidazole-glycerol-3-phosphate synthase (rxn03135_c0), EC 2.4.2.-, 4.1.3.-, 4.3.2.10
   L-Glutamine + phosphoribulosylformimino-AICAR-phosphate -> L-Glutamate + 2 H+ + D-erythro-imidazol-glycerol-phosphate + AICAR  (cytosol_0)
   Genes: fig|6666666.1000604.peg.800 and unknown gene

9. D-erythro-1-(Imidazol-4-yl)glycerol 3-phosphate hydro-lyase (rxn02473_c0), EC 4.2.1.19
   D-erythro-imidazol-glycerol-phosphate -> H2O + imidazole  (cytosol_0)
   Genes: fig|6666666.1000604.peg.803 or fig|6666666.1000604.peg.2195 or fig|6666666.1000604.peg.2196

10. L-Histidinol-phosphate phosphohydrolase (rxn02160_c0), EC 3.1.3.15
   H2O + L-histidinol-phosphate -> Phosphate + L-Histidinol  (cytosol_0)
   Genes: fig|6666666.1000604.peg.5322 or fig|6666666.1000604.peg.5585 or fig|6666666.1000604.peg.809

11. L-Histidinol:NAD+ oxidoreductase (rxn02159_c0), EC 1.1.1.23
   NAD + L-Histidinol <-> NADH + H+ + L-Histidinal  (cytosol_0)
   Genes: fig|6666666.1000604.peg.804 or fig|6666666.1000604.peg.804

12. L-Histidinal:NAD+ oxidoreductase (rxn00863_c0), EC 1.1.1.23
   H2O + NAD + L-Histidinal -> NADH + 2 H+ + L-Histidine  (cytosol_0)
   Genes: fig|6666666.1000604.peg.804 or fig|6666666.1000604.peg.804

13. L histidine carboxy lyase histamine forming (rxn00866_c0), EC 4.1.1.22, 4.1.1.28
   H+ + L-Histidine <-> CO2 + Histamine  (cytosol_0)
   Genes: fig|6666666.1000604.peg.5304 or fig|6666666.1000604.peg.5300 or fig|6666666.1000604.peg.5301 or fig|6666666.1000604.peg.5303 or fig|6666666.1000604.peg.5299 or fig|6666666.1000604.peg.5302 or fig|6666666.1000604.peg.5305

14. beta-Alanyl-N(pai)-methyl-L-histidine hydrolase (rxn02353_c0), EC 3.4.13.20, 3.4.13.5
   H2O + Anserine <-> beta-Alanine + 1-Methylhistidine  (cytosol_0)
   Genes: fig|6666666.1000604.peg.1375 or fig|6666666.1000604.peg.1376 or fig|6666666.1000604.peg.1374

15. rxn02942 (rxn02942_c0), EC 3.5.2.-
   N-Formimino-L-aspartate <-> H2O + Imidazolone acetate  (cytosol_0)
   Genes: fig|6666666.1000604.peg.1141

16. N-Formyl-L-aspartate amidohydrolase (rxn00376_c0), EC 3.5.1.15, 3.5.1.8
   H2O + N-Formyl-L-aspartate <-> L-Aspartate + Formate  (cytosol_0)
   Genes: fig|6666666.1000604.peg.34 or fig|6666666.1000604.peg.832

17. Imidazole acetaldehyde:NAD+ oxidoreductase (rxn02853_c0), EC 1.2.1.3
   H2O + NAD + Imidazole -> NADH + 2 H+ + 4-Imidazoleacetate  (cytosol_0)
   Genes: fig|6666666.1000604.peg.3500 or fig|6666666.1000604.peg.1435 or fig|6666666.1000604.peg.464 or fig|6666666.1000604.peg.3501 or fig|6666666.1000604.peg.1906